A KEGG organism pathway
Organism: Haliotis rubra (blacklip abalone) (Eukaryotes > Animals > other Protostomes > Mollusks)
Genes are placed on KEGG's reference pathway by orthology. The organism may not use every step.

## Reaction sequence 1 (genes listed for only part of it)
(1) D-Glucose 1-phosphate => UDP-glucose. UTP + D-Glucose 1-phosphate <=> Diphosphate + UDP-glucose (R00289, EC 2.7.7.9). Catalysed by UTP--glucose-1-phosphate uridylyltransferase: 124285386.
(2) UDP-glucose => Amylose. UDP-glucose + Amylose <=> UDP + Amylose (R00292, EC 2.4.1.11). Catalysed by glycogen synthase: 124281788; glycogenin: 124279938, 124260761.
(3) From the substrate of step 1: D-Glucose 1-phosphate => ADP-glucose. Reaction R00948. No gene is listed for this step.
(4) ADP-glucose => Amylose. Reaction R02421. No gene is listed for this step.
(5) Amylose <=> Starch (R02110, EC 2.4.1.18). Catalysed by 1,4-alpha-glucan branching enzyme: 124282718.

## Reaction sequence 2
(1) Starch => D-Glucose 1-phosphate. Starch + Orthophosphate <=> Amylose + D-Glucose 1-phosphate (R02111, EC 2.4.1.1). Catalysed by glycogen phosphorylase: 124285382; glycogen debranching enzyme: 124254862.
(2) D-Glucose 1-phosphate <=> D-Glucose 6-phosphate (R08639, EC 5.4.2.2). Catalysed by phosphoglucomutase: 124261968.

## Further reactions
* D-Glucose => D-Glucose 6-phosphate. ATP + D-Glucose <=> ADP + D-Glucose 6-phosphate (R00299, EC 2.7.1.1). Catalysed by hexokinase: 124282796, 124274593, 124274594.
* D-Glucose 6-phosphate => D-Glucose. D-Glucose 6-phosphate + H2O <=> D-Glucose + Orthophosphate (R00303, EC 3.1.3.9). Catalysed by glucose-6-phosphatase: 124272471.
* alpha,alpha-Trehalose => D-Glucose. alpha,alpha-Trehalose + H2O <=> 2 D-Glucose (R00010, EC 3.2.1.28). Catalysed by alpha,alpha-trehalase: 124280802.
* D-Glucose 6-phosphate <=> D-Fructose 6-phosphate (R00771, EC 5.3.1.9). Catalysed by glucose-6-phosphate isomerase: 124282929.
* Cellobiose => D-Glucose. Cellobiose + H2O <=> 2 D-Glucose (R00306, EC 3.2.1.21). Catalysed by beta-glucosidase: 124279970, 124279980, 124280564, 124280571, 124280805, 124291444, 124257169, 124259995, 124259996, 124259999, 124260000, 124260001, 124260002, 124260008, 124260010, 124260188, 124274403, 124285727, 124285728, 124285729, 124285731, 124285737, 124285739.
* Cellulose => Cellodextrin. Cellulose + H2O <=> Cellulose + Cellodextrin (R11307, EC 3.2.1.4). Catalysed by endoglucanase: 124287607, 124287608, 124287610, 124287611, 124287612, 124287630, 124278368, 124266985, 124267789, 124267790, 124267791, 124267792, 124267843, 124280670, 124280673, 124271578, 124271581, 124271583, 124271584, 124271910, 124271911, 124271912, 124273475, 124273476, 124273483, 124274935, 124274936, 124274937, 124274938.
* Cellodextrin => Cellobiose + D-Glucose. Cellodextrin + (n-2) H2O <=> (n-2) D-Glucose + Cellobiose (R02887, EC 3.2.1.21). Catalysed by beta-glucosidase: 124279970, 124279980, 124280564, 124280571, 124280805, 124291444, 124257169, 124259995, 124259996, 124259999, 124260000, 124260001, 124260002, 124260008, 124260010, 124260188, 124274403, 124285727, 124285728, 124285729, 124285731, 124285737, 124285739.
* Cellodextrin <=> Cellobiose (R11308, EC 3.2.1.4). Catalysed by endoglucanase: 124287607, 124287608, 124287610, 124287611, 124287612, 124287630, 124278368, 124266985, 124267789, 124267790, 124267791, 124267792, 124267843, 124280670, 124280673, 124271578, 124271581, 124271583, 124271584, 124271910, 124271911, 124271912, 124273475, 124273476, 124273483, 124274935, 124274936, 124274937, 124274938.
* Starch => D-Glucose. Starch + H2O <=> D-Glucose + Starch (R01790, EC 3.2.1.3). Catalysed by maltase-glucoamylase: 124254995.
* Starch <=> Dextrin + Maltose (R02112, EC 3.2.1.1). Catalysed by alpha-amylase: 124253476, 124285528, 124285531, 124286331.
* Maltose => D-Glucose. Maltose + H2O <=> 2 D-Glucose (R00028, EC 3.2.1.20). Catalysed by alpha-glucosidase: 124273059; maltase-glucoamylase: 124254995; lysosomal alpha-glucosidase: 124263883, 124264441, 124264445, 124279226, 124290212, 124279590, 124268588.
* Dextrin => D-Glucose. Dextrin + H2O <=> D-Glucose + Dextrin (R01791, EC 3.2.1.10, 3.2.1.3). Catalysed by sucrase-isomaltase: 124261832; maltase-glucoamylase: 124254995.
* Maltodextrin => Maltose. Maltodextrin + H2O <=> Maltose (R11262, EC 3.2.1.1). Catalysed by alpha-amylase: 124253476, 124285528, 124285531, 124286331.
* Sucrose => D-Glucose + D-Fructose. Sucrose + H2O <=> D-Fructose + D-Glucose (R00801, EC 3.2.1.10, 3.2.1.20, 3.2.1.48). Catalysed by alpha-glucosidase: 124273059; sucrase-isomaltase: 124261832; maltase-glucoamylase: 124254995; lysosomal alpha-glucosidase: 124263883, 124264441, 124264445, 124279226, 124290212, 124279590, 124268588.
* D-Fructose => D-Fructose 6-phosphate. ATP + D-Fructose <=> ADP + D-Fructose 6-phosphate (R00760, EC 2.7.1.1). Catalysed by hexokinase: 124282796, 124274593, 124274594.
* Isomaltose => D-Glucose. Isomaltose + H2O <=> alpha-D-Glucose + D-Glucose (R01718, EC 3.2.1.10). Catalysed by sucrase-isomaltase: 124261832.
* beta-D-Glucoside => D-Glucose. beta-D-Glucoside + H2O <=> D-Glucose + ROH (R03527, EC 3.2.1.21). Catalysed by beta-glucosidase: 124279970, 124279980, 124280564, 124280571, 124280805, 124291444, 124257169, 124259995, 124259996, 124259999, 124260000, 124260001, 124260002, 124260008, 124260010, 124260188, 124274403, 124285727, 124285728, 124285729, 124285731, 124285737, 124285739.

## Other genes on the map
* 124271916: phosphoglucomutase-2-like [K15779; EC 5.4.2.2, 5.4.2.7]

This pathway is Starch and sucrose metabolism - Haliotis rubra (blacklip abalone).
KEGG pathway hrj00500
Class: Metabolism > Carbohydrate metabolism

## Modules complete in this genome
* Glycogen degradation, glycogen => glucose-6P (M00855)
* Glycogen biosynthesis, glucose-1P => glycogen/starch (M00854)
